Pathway: Folate biosynthesis - Fusobacterium necrophorum subsp. funduliforme
KEGG pathway fnf00790
Organism: Fusobacterium necrophorum subsp. funduliforme (Prokaryotes > Bacteria > Fusobacteriota > Fusobacterium)
Genes are placed on KEGG's reference pathway by orthology. The organism may not use every step.
Class: Metabolism > Metabolism of cofactors and vitamins

## PreQ1 biosynthesis, GTP => 7-Aminomethyl-7-deazaguanine (module M00988, complete in this genome)
Step 1: GTP => Formamidopyrimidine nucleoside triphosphate. GTP + H2O <=> Formamidopyrimidine nucleoside triphosphate (R00428, EC 3.5.4.16). Catalysed by GTP cyclohydrolase IA: folE (BSQ88_06680), folE (BSQ88_08175).
Step 2: Formamidopyrimidine nucleoside triphosphate => 2,5-Diaminopyrimidine nucleoside triphosphate. Formamidopyrimidine nucleoside triphosphate + H2O <=> 2,5-Diaminopyrimidine nucleoside triphosphate + Formate (R05046, EC 3.5.4.16). Catalysed by GTP cyclohydrolase IA: folE.
Step 3: 2,5-Diaminopyrimidine nucleoside triphosphate <=> 2,5-Diamino-6-(5'-triphosphoryl-3',4'-trihydroxy-2'-oxopentyl)-amino-4-oxopyrimidine (R05048, EC 3.5.4.16). Catalysed by GTP cyclohydrolase IA: folE.
Step 4: 2,5-Diamino-6-(5'-triphosphoryl-3',4'-trihydroxy-2'-oxopentyl)-amino-4-oxopyrimidine => 7,8-Dihydroneopterin 3'-triphosphate. 7,8-Dihydroneopterin 3'-triphosphate + H2O <=> 2,5-Diamino-6-(5'-triphosphoryl-3',4'-trihydroxy-2'-oxopentyl)-amino-4-oxopyrimidine (R04639, EC 3.5.4.16). Catalysed by GTP cyclohydrolase IA: folE.
Step 5: 7,8-Dihydroneopterin 3'-triphosphate => 6-Carboxy-5,6,7,8-tetrahydropterin. 7,8-Dihydroneopterin 3'-triphosphate + H2O <=> 6-Carboxy-5,6,7,8-tetrahydropterin + Acetaldehyde + Triphosphate (R09959, EC 4.1.2.50). Catalysed by 6-pyruvoyltetrahydropterin/6-carboxytetrahydropterin synthase: queD (BSQ88_08165).
Step 6: 6-Carboxy-5,6,7,8-tetrahydropterin => 7-Carboxy-7-carbaguanine. 6-Carboxy-5,6,7,8-tetrahydropterin <=> 7-Carboxy-7-carbaguanine + Ammonia (R10002, EC 4.3.99.3). Catalysed by 7-carboxy-7-deazaguanine synthase: queE (BSQ88_08170).
Step 7: 7-Carboxy-7-carbaguanine => 7-Cyano-7-carbaguanine. 2 ATP + Ammonia + 7-Carboxy-7-carbaguanine <=> 2 AMP + 2 Diphosphate + 7-Cyano-7-carbaguanine (R09978, EC 6.3.4.20). Catalysed by 7-cyano-7-deazaguanine synthase: queC (BSQ88_08180).
Step 8: 7-Cyano-7-carbaguanine => 7-Aminomethyl-7-carbaguanine. 7-Aminomethyl-7-carbaguanine + 2 NADP+ <=> 7-Cyano-7-carbaguanine + 2 NADPH + 2 H+ (R07605, EC 1.7.1.13). Catalysed by 7-cyano-7-deazaguanine reductase: queF (BSQ88_08185).

## Tetrahydrofolate biosynthesis, GTP => THF (module M00126, partly present)
Step 1: GTP => Formamidopyrimidine nucleoside triphosphate. Reaction R00428 (folE), as in step 1 of module M00988.
Step 2: Formamidopyrimidine nucleoside triphosphate => 2,5-Diaminopyrimidine nucleoside triphosphate. Reaction R05046 (folE), as in step 2 of module M00988.
Step 3: 2,5-Diaminopyrimidine nucleoside triphosphate => 2,5-Diamino-6-(5'-triphosphoryl-3',4'-trihydroxy-2'-oxopentyl)-amino-4-oxopyrimidine. Reaction R05048 (folE), as in step 3 of module M00988.
Step 4: 2,5-Diamino-6-(5'-triphosphoryl-3',4'-trihydroxy-2'-oxopentyl)-amino-4-oxopyrimidine => 7,8-Dihydroneopterin 3'-triphosphate. Reaction R04639 (folE), as in step 4 of module M00988.
Step 5: 7,8-Dihydroneopterin 3'-triphosphate => Dihydroneopterin phosphate. Reaction R04638. No gene is listed for this step.
Step 6: Dihydroneopterin phosphate => 7,8-Dihydroneopterin. Reaction R04621. No gene is listed for this step.
Step 7: 7,8-Dihydroneopterin => 6-(Hydroxymethyl)-7,8-dihydropterin. 7,8-Dihydroneopterin <=> Glycolaldehyde + 6-(Hydroxymethyl)-7,8-dihydropterin (R03504, EC 4.1.2.25). Catalysed by dihydroneopterin aldolase / 2-amino-4-hydroxy-6-hydroxymethyldihydropteridine diphosphokinase: folK (BSQ88_06675).
Step 8: 6-(Hydroxymethyl)-7,8-dihydropterin => 6-Hydroxymethyl-7,8-dihydropterin diphosphate. ATP + 6-(Hydroxymethyl)-7,8-dihydropterin <=> AMP + 6-Hydroxymethyl-7,8-dihydropterin diphosphate (R03503, EC 2.7.6.3). Catalysed by dihydroneopterin aldolase / 2-amino-4-hydroxy-6-hydroxymethyldihydropteridine diphosphokinase: folK.
Step 9: From the product of step 7: 6-(Hydroxymethyl)-7,8-dihydropterin => Dihydropteroate. 6-(Hydroxymethyl)-7,8-dihydropterin + 4-Aminobenzoate <=> Dihydropteroate + H2O (R03066, EC 2.5.1.15). Catalysed by dihydropteroate synthase: folP (BSQ88_06670).
Step 10: From the product of step 8: 6-Hydroxymethyl-7,8-dihydropterin diphosphate => Dihydropteroate. 6-Hydroxymethyl-7,8-dihydropterin diphosphate + 4-Aminobenzoate <=> Diphosphate + Dihydropteroate (R03067, EC 2.5.1.15). Catalysed by dihydropteroate synthase: folP.
Step 11: Dihydropteroate => Dihydrofolate. ATP + Dihydropteroate + L-Glutamate <=> ADP + Orthophosphate + Dihydrofolate (R02237, EC 6.3.2.12, 6.3.2.17). Catalysed by dihydrofolate synthase / folylpolyglutamate synthase: BSQ88_09460.
Step 12: Dihydrofolate <=> Tetrahydrofolate. Tetrahydrofolate + NAD+ <=> Dihydrofolate + NADH + H+ (R00936, EC 1.5.1.3). Catalysed by dihydrofolate reductase: BSQ88_09770. Alternatively: Tetrahydrofolate + NADP+ <=> Dihydrofolate + NADPH + H+ (R00939, EC 1.5.1.3). Catalysed by dihydrofolate reductase: BSQ88_09770.

## Further reactions
GTP => 2,5-Diamino-6-(5-phospho-D-ribosylamino)pyrimidin-4(3H)-one. GTP + 4 H2O <=> Formate + 2,5-Diamino-6-(5-phospho-D-ribosylamino)pyrimidin-4(3H)-one + 2 Orthophosphate (R00425, EC 3.5.4.25). Catalysed by 3,4-dihydroxy 2-butanone 4-phosphate synthase / GTP cyclohydrolase II: BSQ88_08535.
7,8-Dihydroneopterin 3'-triphosphate => 6-Pyruvoyltetrahydropterin. 7,8-Dihydroneopterin 3'-triphosphate <=> 6-Pyruvoyltetrahydropterin + Triphosphate (R04286, EC 4.2.3.12). Catalysed by 6-pyruvoyltetrahydropterin/6-carboxytetrahydropterin synthase: queD.
Dihydrofolate <=> Folate. Dihydrofolate + NAD+ <=> Folate + NADH + H+ (R02235, EC 1.5.1.3). Catalysed by dihydrofolate reductase: BSQ88_09770.
Folate => Tetrahydrofolate. Tetrahydrofolate + 2 NAD+ <=> Folate + 2 NADH + 2 H+ (R00937, EC 1.5.1.3). Catalysed by dihydrofolate reductase: BSQ88_09770.
Tetrahydrofolate <=> THF-L-glutamate. ATP + Tetrahydrofolate + L-Glutamate <=> ADP + Orthophosphate + THF-L-glutamate (R00942, EC 6.3.2.17). Catalysed by dihydrofolate synthase / folylpolyglutamate synthase: BSQ88_09460.
Folate => Tetrahydrofolate. Tetrahydrofolate + 2 NADP+ <=> Folate + 2 NADPH + 2 H+ (R00940, EC 1.5.1.3). Catalysed by dihydrofolate reductase: BSQ88_09770.
Dihydrofolate <=> Folate. Dihydrofolate + NADP+ <=> Folate + NADPH + H+ (R02236, EC 1.5.1.3). Catalysed by dihydrofolate reductase: BSQ88_09770.
7,8-Dihydrobiopterin => Tetrahydrobiopterin. Tetrahydrobiopterin + NADP+ <=> 7,8-Dihydrobiopterin + NADPH + H+ (R11765, EC 1.5.1.3). Catalysed by dihydrofolate reductase: BSQ88_09770.
Chorismate => 4-Amino-4-deoxychorismate. Chorismate + L-Glutamine <=> 4-Amino-4-deoxychorismate + L-Glutamate (R01716, EC 2.6.1.85). Catalysed by para-aminobenzoate synthetase: pabB (BSQ88_00800).
4-Amino-4-deoxychorismate => 4-Aminobenzoate. 4-Amino-4-deoxychorismate <=> 4-Aminobenzoate + Pyruvate (R05553, EC 4.1.3.38). Catalysed by 4-amino-4-deoxychorismate lyase: BSQ88_00805.
THF-polyglutamate <=> THF-polyglutamate. ATP + THF-polyglutamate(n) + L-Glutamate <=> ADP + Orthophosphate + THF-polyglutamate(n+1) (R04241, EC 6.3.2.17). Catalysed by dihydrofolate synthase / folylpolyglutamate synthase: BSQ88_09460.

## Other genes on the map
BSQ88_09570: Nif3-like dinuclear metal center hexameric protein

## Modules complete in this genome
PreQ1 biosynthesis, GTP => 7-Aminomethyl-7-deazaguanine (M00988)
